Folate biosynthesis in Bipolaris sorokiniana
Subsystem of Bipolaris sorokiniana CarveFungi after stoichiometry correction (JorgeAEP/JorgeEspejel_MasterThesis), a genome-scale metabolic model of Bipolaris sorokiniana. It holds 10 reactions and 6 genes.
The model file names no subsystems; reactions are grouped by the subsystem or pathway that their identifiers have in BiGG, VMH, KEGG or MetaCyc, so a group may be only a fragment of its pathway.

1. chorismate:L-glutamine aminotransferase (2.6.1.85) (UF01241_C)
   chorismate(2-) + L-glutamine zwitterion -> 4-amino-4-deoxychorismate(1-) + L-glutamate  (cytosol)
   Genes: XP_007704874.1

2. 4-amino-4-deoxychorismate pyruvate-lyase (4.1.3.38) (UF01954_C)
   4-amino-4-deoxychorismate(1-) -> 4-aminobenzoate + H+ + pyruvate  (cytosol)
   Genes: XP_007695330.1

3. 6-(hydroxymethyl)-7.8-dihydropterin:4-aminobenzoate 2-amino-4-hydroxydihydropteridine-6-methenyltransferase (2.5.1.15) (UF01151_C)
   2-amino-6-(hydroxymethyl)-7,8-dihydropteridin-4-one + 4-aminobenzoate -> 7,8-dihydropteroate + H2O  (cytosol)
   Genes: XP_007699090.1

4. 7.8-dihydropteroate:L-glutamate ligase (ADP-forming) (6.3.2.12|6.3.2.17) (UF02361_C)
   ATP(4-) + 7,8-dihydropteroate + L-glutamate -> ADP(3-) + dihydrofolate(2-) + H+ + phosphate  (cytosol)
   Genes: XP_007704342.1

5. (7.8-dihydropterin-6-yl)methyl diphosphate:4-aminobenzoate 2-amino-4-hydroxy-7.8-dihydropteridine-6-methenyltransferase (2.5.1.15) (UF01152_C)
   (7,8-dihydropterin-6-yl)methyl diphosphate(3-) + 4-aminobenzoate -> 7,8-dihydropteroate + diphosphate(3-)  (cytosol)
   Genes: XP_007699090.1

6. Tetrahydrofolate:L-glutamate gamma-ligase (ADP-forming) (6.3.2.17) (UF02362_C)
   ATP(4-) + L-glutamate + tetrahydropteroyl di-L-glutamate -> ADP(3-) + H+ + phosphate + tetrahydropteroyltri-L-glutamate(4-)  (cytosol)
   Genes: XP_007698910.1

7. Tetrahydrofolate:L-glutamate gamma-ligase (ADP-forming) (6.3.2.17) (UF02363_C)
   ATP(4-) + L-glutamate + (6S)-5,6,7,8-tetrahydrofolate -> ADP(3-) + H+ + phosphate + tetrahydropteroyl di-L-glutamate  (cytosol)
   Genes: XP_007698910.1

8. 7,8-dihydroneopterin-3'-triphosphate phosphohydrolase (alkaline optimum) (3.6.1.-) (UF01616_C), EC 3.1.3.1, 3.1.3.54, 3.1.7.6
   7,8-dihydroneopterin 3'-triphosphate(4-) + 3 H2O -> 7,8-dihydroneopterin + 3 phosphate + 2 H+  (cytosol)
   Genes: XP_007700246.1

9. 7,8-dihydroneopterin glycolaldehyde-lyase [6-(hydroxymethyl)-7,8-dihydropterin-forming] (4.1.2.25) (UF01932_C)
   7,8-dihydroneopterin -> 2-amino-6-(hydroxymethyl)-7,8-dihydropteridin-4-one + glycolaldehyde  (cytosol)

10. ATP:6-hydroxymethyl-7.8-dihydropterin 6'-diphosphotransferase (2.7.6.3) (UF01464_C)
   2-amino-6-(hydroxymethyl)-7,8-dihydropteridin-4-one + ATP(4-) -> (7,8-dihydropterin-6-yl)methyl diphosphate(3-) + AMP(2-) + H+  (cytosol)
   Genes: XP_007699090.1

Genes: XP_007699090.1, XP_007704874.1, XP_007700246.1, XP_007695330.1, XP_007704342.1, XP_007698910.1